L-kynurenine degradation in Brevibacterium sanguinis

Class: Amino-acid degradation. Proteins placed by automatic annotation (unreviewed entries).

Sub-pathway: L-alanine and anthranilate from L-kynurenine
Step 1 of 1: kynureninase (EC 3.7.1.3). Genes: kynU (DFO65_106129, A0A366IHJ2)
  3-hydroxy-L-kynurenine + H2O = 3-hydroxyanthranilate + L-alanine + H(+) [RHEA:25143]
  L-kynurenine + H2O = anthranilate + L-alanine + H(+) [RHEA:16813]
